Glycerophospholipid metabolism in Ureibacillus yapensis

Class: Membrane lipid metabolism. Proteins placed by automatic annotation (unreviewed entries).

Member: glycerol-3-phosphate dehydrogenase [NAD(P)(+)] (EC 1.1.1.94); glycerol-3-phosphate dehydrogenase (NAD(+)) (EC 1.1.1.8). Genes: gpsA (D1B33_00305, A0A396SCJ2)
  sn-glycerol 3-phosphate + NAD(+) = dihydroxyacetone phosphate + NADH + H(+) [RHEA:11092]
  sn-glycerol 3-phosphate + NADP(+) = dihydroxyacetone phosphate + NADPH + H(+) [RHEA:11096]
Member: heptaprenylglyceryl phosphate synthase (EC 2.5.1.n9). Genes: pcrB (D1B33_17225, A0A396S3G1)
  sn-glycerol 1-phosphate + all-trans-heptaprenyl diphosphate = 3-heptaprenyl-sn-glycero-1-phosphate + diphosphate [RHEA:33495]
